Organism: Homo sapiens

Components:
- GALM (Galactose mutarotase, UniProt Q96C23)
- CFAP263 (Cilia- and flagella-associated protein 263, UniProt Q9H0I3)

hu.MAP: huMAP3_09306.1
Evidence: machine learning method evidence used in automatic assertion (ECO:0008004)

Complex: Predicted complex CFAP263-GALM
Complex Portal accession: CPX-23481